# Vancomycin resistance - Lysinibacillus irui
KEGG pathway liu01502
Organism: Lysinibacillus irui (Prokaryotes > Bacteria > Bacilli > Lysinibacillus)
Projected from a reference pathway through KEGG orthologs, so not all of it need apply to this organism.
Only part of this genome's gene assignments is listed here.
Class: Human Diseases > Drug resistance: antimicrobial

Interactions and regulation (reference wiring, genes placed by orthology)
  vanR induces expression of OU989_08215 [vanX] and OU989_20150 [vanY].

Genes
  mraY (OU989_04175): phospho-N-acetylmuramoyl-pentapeptide-transferase [K01000; EC 2.7.8.13]
  alr (OU989_20070): alanine racemase [K01775; EC 5.1.1.1]
  OU989_20120: D-alanine--D-alanine ligase [K01921; EC 6.3.2.4]
  OU989_21110: D-alanine--D-alanine ligase [K01921; EC 6.3.2.4]
  OU989_08315: YheC/YheD family protein [K01929; EC 6.3.2.10]
  OU989_08325: UDP-N-acetylmuramoyl-tripeptide--D-alanyl-D-alanine ligase [K01929; EC 6.3.2.10]
  OU989_08330: UDP-N-acetylmuramoyl-tripeptide--D-alanyl-D-alanine ligase [K01929; EC 6.3.2.10]
  OU989_20115: UDP-N-acetylmuramoyl-tripeptide--D-alanyl-D-alanine ligase [K01929; EC 6.3.2.10]
  OU989_10730: undecaprenyldiphospho-muramoylpentapeptide beta-N-acetylglucosaminyltransferase [K02563; EC 2.4.1.227]
  OU989_20150: M15 family metallopeptidase [K07260; EC 3.4.17.14]
  OU989_08215: M15 family metallopeptidase [K08641; EC 3.4.13.22]
  vanR (OU989_06370): two-component system, OmpR family, response regulator VanR [K18349]
